EMBL GEMs Shimia haliotis DSM 28453: Glycolysis / Gluconeogenesis
Organism: Shimia haliotis DSM 28453
17 reactions and 24 genes.
The model file names no subsystems; reactions are grouped by the subsystem or pathway that their identifiers have in BiGG, VMH, KEGG or MetaCyc, so a group may be only a fragment of its pathway.

reaction | equation | compartment | EC | gene rule | PMID
Enolase | D-Glycerate 2-phosphate <-> H2O + Phosphoenolpyruvate | cytosol | 4.2.1.11 | WP_093321348.1 | -
Pyruvate kinase | ADP + H+ + Phosphoenolpyruvate -> ATP + Pyruvate | cytosol | 2.7.1.40 | WP_093320908.1 or WP_093323232.1 | -
L-lactate dehydrogenase | L-Lactate + NAD+ <-> H+ + NADH + Pyruvate | cytosol | 1.1.1.27 | WP_093322902.1 | -
Pyruvate dehydrogenase | CoA + NAD+ + Pyruvate -> Acetyl-CoA + CO2 + NADH | cytosol | 2.3.1.12 | (WP_093319057.1 and WP_093319060.1 and WP_093319063.1) or (WP_093319060.1 and WP_093319063.1 and WP_093322399.1) | -
Fructose-bisphosphate aldolase | D-Fructose 1,6-bisphosphate <-> Dihydroxyacetone phosphate + Glyceraldehyde 3-phosphate | cytosol | 4.1.2.13 | WP_093320849.1 | -
Triose-phosphate isomerase | Dihydroxyacetone phosphate <-> Glyceraldehyde 3-phosphate | cytosol | 5.3.1.1 | WP_093319576.1 or WP_093320847.1 | -
Glyceraldehyde-3-phosphate dehydrogenase | Glyceraldehyde 3-phosphate + NAD+ + Phosphate <-> 3-Phospho-D-glyceroyl phosphate + H+ + NADH | cytosol | 1.2.1.59 | WP_093324178.1 or WP_093325224.1 or WP_093325723.1 or WP_093325785.1 | -
Glyceraldehyde-3-phosphate dehydrogenase (NAD(P)+) (phosphorylating) | 3-Phospho-D-glyceroyl phosphate + H+ + NADPH -> Glyceraldehyde 3-phosphate + NADP+ + Phosphate | cytosol | 1.2.1.59 | WP_093325785.1 | -
Phosphoglycerate kinase | 3-Phospho-D-glycerate + ATP <-> 3-Phospho-D-glyceroyl phosphate + ADP | cytosol | 2.7.2.3 | WP_093320847.1 | -
Fructose-bisphosphatase | D-Fructose 1,6-bisphosphate + H2O -> D-Fructose 6-phosphate + Phosphate | cytosol | 3.1.3.11 | WP_093324204.1 | -
Glucose-6-phosphate isomerase | D-Glucose 6-phosphate <-> D-Fructose 6-phosphate | cytosol | 5.3.1.9 | WP_093320395.1 | -
Hexokinase (D-glucose:ATP) | ATP + D-Glucose -> ADP + D-Glucose 6-phosphate + H+ | cytosol | 2.7.1.2 | WP_093324220.1 or WP_093324224.1 | -
PEPCK re | GTP + Oxaloacetate -> CO2 + GDP + Phosphoenolpyruvate | cytosol | 4.1.1.32 | WP_093324922.1 | -
Phosphoglycerate mutase | D-Glycerate 2-phosphate <-> 3-Phospho-D-glycerate | cytosol | 5.4.2.12 | WP_093319309.1 or WP_093323776.1 or WP_093325323.1 | -
Glycogen phosphorylase | Glycogen + Phosphate -> D-Glucose 1-phosphate | cytosol | - | - | -
Glucose-1-phosphate adenylyltransferase | ATP + D-Glucose 1-phosphate + H+ -> ADPglucose + Diphosphate | cytosol | 2.7.7.27 | WP_093324099.1 | -
Glycogen synthase (ADPGlc) | ADPglucose -> ADP + Glycogen + H+ | cytosol | 2.4.1.21 | - | -